Organism: Dioscorea dumetorum
Source: MapMan bin assignment (PLAZA 5.0)

Genes assigned to this bin (1):
- DDU059G0141

MapMan bin: Amino acid metabolism > degradation > branched-chain amino acid > isovaleryl-CoA-dehydrogenase (IVDH)
Identifier: 4.2.7.3
Parent bin: Amino acid metabolism > degradation > branched-chain amino acid
